MapMan bin: Multi-process regulation > calcium-dependent signalling > calcium sensor and kinase (CPK)
Species: Erigeron canadensis
Database: MapMan bin assignment (PLAZA 5.0)
Identifier: 27.7.4
Parent bin: Multi-process regulation > calcium-dependent signalling

Genes assigned to this bin (33):
ECA232G0252, ECA232G1255, ECA232G3254, ECA232G3850, ECA233G0349, ECA233G1904, ECA233G3373, ECA233G3485, ECA233G4177, ECA233G5017, ECA233G5609, ECA233G5622, ECA234G3057, ECA236G0312, ECA236G2385, ECA236G3100, ECA236G3535, ECA238G0431, ECA238G0792, ECA238G2107, ECA238G3174, ECA238G4816, ECA240G1685, ECA240G3435, ECA240G3954,
ECA246G0589, ECA246G3523, ECA246G4492, ECA247G3013, ECA248G0314, ECA248G1219, ECA248G2394, ECA248G2412
